Gluconeogenesis in Clostridium innocuum ATCC 14501

Genome GCF_012317185.1 (Erysipelotrichia); 2 of 6 orthologous groups present.

- PpsA, Phosphoenolpyruvate synthase/pyruvate phosphate dikinase (COG0574; EC 2.7.9.1;EC 2.7.9.2): G4D54_RS08300 (WP_002608493.1, 875 aa)
  pyruvate + phosphate + ATP = phosphoenolpyruvate + AMP + diphosphate + H(+); pyruvate + ATP + H2O = phosphoenolpyruvate + AMP + phosphate + 2 H(+)
- SuhB, Archaeal fructose-1,6-bisphosphatase (COG0483; EC 3.1.3.11): G4D54_RS14275 (WP_002610111.1, 278 aa), G4D54_RS15745 (WP_002609727.1, 252 aa)
  beta-D-fructose 1,6-bisphosphate + H2O = beta-D-fructose 6-phosphate + phosphate
Not found in this genome: PckA (COG1866), PckG (COG1274), Fbp (COG0158), FbpC (COG3855)
